# Glyoxylate and dicarboxylate metabolism - Prevotella herbatica
KEGG pathway pher00630
Organism: Prevotella herbatica (Prokaryotes > Bacteria > Bacteroidota > Prevotella)
Projected from a reference pathway through KEGG orthologs, so not all of it need apply to this organism.
Class: Metabolism > Carbohydrate metabolism

[Glyoxylate cycle (module M00012, partly present)]
1) Acetyl-CoA + Oxaloacetate <=> Citrate. Citrate + CoA <=> Acetyl-CoA + H2O + Oxaloacetate (R00351, EC 2.3.3.1, 2.3.3.5). Catalysed by citrate synthase: prwr041_24530.
2) Citrate <=> cis-Aconitate. Citrate <=> cis-Aconitate + H2O (R01325, EC 4.2.1.3). Catalysed by aconitate hydratase: prwr041_24540.
3) cis-Aconitate <=> Isocitrate. Isocitrate <=> cis-Aconitate + H2O (R01900, EC 4.2.1.3). Catalysed by aconitate hydratase: prwr041_24540.
4) Isocitrate => Glyoxylate. Reaction R00479. No gene is listed for this step.
5) Acetyl-CoA + Glyoxylate => (S)-Malate. Reaction R00472 or R00473 then R10612. No gene is listed for this step.
6) (S)-Malate <=> Oxaloacetate. (S)-Malate + NAD+ <=> Oxaloacetate + NADH + H+ (R00342, EC 1.1.1.37). Catalysed by malate dehydrogenase: prwr041_08630.

[Further reactions]
  2-Phosphoglycolate => Glycolate. 2-Phosphoglycolate + H2O <=> Glycolate + Orthophosphate (R01334, EC 3.1.3.18). Catalysed by phosphoglycolate phosphatase: ppaX (prwr041_12740), prwr041_21100.
  Glycine => L-Serine. 5,10-Methylenetetrahydrofolate + Glycine + H2O <=> Tetrahydrofolate + L-Serine (R00945, EC 2.1.2.1). Catalysed by glycine hydroxymethyltransferase: glyA (prwr041_23600).
  Hydroxypyruvate => D-Glycerate. D-Glycerate + NAD+ <=> Hydroxypyruvate + NADH + H+ (R01388, EC 1.1.1.29). Catalysed by glycerate dehydrogenase: prwr041_01010.
  Glycolate <=> Glyoxylate. Glycolate + NAD+ <=> Glyoxylate + NADH + H+ (R00717, EC 1.1.1.29). Catalysed by glycerate dehydrogenase: prwr041_01010.
  L-Glutamate => L-Glutamine. ATP + L-Glutamate + Ammonia <=> ADP + Orthophosphate + L-Glutamine (R00253, EC 6.3.1.2). Catalysed by glutamine synthetase: prwr041_09040, prwr041_15060.
  D-Glycerate => 2-Phospho-D-glycerate. D-Glycerate + ATP <=> 2-Phospho-D-glycerate + ADP (R08572, EC 2.7.1.165). Catalysed by glycerate 2-kinase: prwr041_05070.
  Acetate => Acetyl-CoA. ATP + Acetate + CoA <=> AMP + Diphosphate + Acetyl-CoA (R00235, EC 6.2.1.1). Catalysed by acetyl-CoA synthetase: prwr041_14320.
  4-Hydroxy-2-oxoglutarate <=> Pyruvate + Glyoxylate (R00470, EC 4.1.3.42). Catalysed by 2-dehydro-3-deoxyphosphogluconate aldolase / (4S)-4-hydroxy-2-oxoglutarate aldolase: prwr041_24270.
  N-Formylderivatives => Formate. 10-Formyltetrahydrofolate + H2O <=> Formate + Tetrahydrofolate (R00944, EC 3.5.1.10). Catalysed by formyltetrahydrofolate deformylase: purU (prwr041_00340).

[Compounds on the reference map, across all species]
Oxygen; CO2; Ammonia; Pyruvate; Acetyl-CoA; L-Glutamate; 2-Oxoglutarate; Hydrogen peroxide; Acetate; Oxaloacetate; Glycine; Succinate; Glyoxylate; Formate; L-Glutamine; L-Serine; Succinyl-CoA; Propanoyl-CoA; Glycerone phosphate; Butanoyl-CoA; (S)-Malate; Citrate; Glycolate; Hydroxypyruvate; 3-Phospho-D-glycerate; Oxalate; D-Glycerate; Glycolaldehyde; Isocitrate; Oxalyl-CoA; Acetoacetyl-CoA; cis-Aconitate; meso-Tartaric acid; 2-Phospho-D-glycerate; (S)-Methylmalonyl-CoA; Formyl-CoA; Crotonoyl-CoA; Pentanoyl-CoA; (R,R)-Tartaric acid; Dihydroxyfumarate; 2-Phosphoglycolate; 4-Hydroxy-2-oxoglutarate; 2-Hydroxy-3-oxopropanoate; D-Ribulose 1,5-bisphosphate; (R)-Methylmalonyl-CoA; Ethylene glycol; Mesaconate; 3-Ethylmalate; 3-Oxalomalate; 3-Propylmalate; Formyl phosphate; 2-Hydroxy-3-oxoadipate; 2-Hydroxy-3-oxosuccinate; trans-2,3-Epoxysuccinate; (R)-3-Hydroxybutanoyl-CoA; L-threo-3-Methylaspartate; L-Malyl-CoA; L-erythro-3-Methylmalyl-CoA; 2-Methylfumaryl-CoA; N-Formylderivatives; (2S)-Ethylmalonyl-CoA; (2S)-Methylsuccinyl-CoA; (2R)-Ethylmalonyl-CoA; D-Ribulose 1-phosphate

[Related pathways]
  Glycolysis / Gluconeogenesis; Citrate cycle (TCA cycle); Pentose phosphate pathway; Ascorbate and aldarate metabolism; Purine metabolism; Alanine, aspartate and glutamate metabolism; Glycine, serine and threonine metabolism; Pyruvate metabolism; Carbon fixation by Calvin cycle; Vitamin B6 metabolism; Nitrogen metabolism
